mitoYeastGEM (mitoYeast-GEM): Vitamin B6 metabolism
Organism: Saccharomyces cerevisiae S288C
8 reactions and 4 genes.

- 4-(phosphonooxy)-L-threonine + H2O => 4-hydroxy-L-threonine + phosphate in the cytoplasm. 4-hydroxy-L-threonine synthase (EC 4.2.3.1), encoded by THR4.
- 3-phospho-hydroxypyruvate + L-glutamate => 2-oxoglutarate + 3-phospho-serine in the cytoplasm. phosphoserine transaminase (EC 2.6.1.52), encoded by SER1.
- H2O + oxygen + pyridoxamine 5'-phosphate => ammonium + hydrogen peroxide + pyridoxal 5'-phosphate in the cytoplasm. pyridoxamine 5'-phosphate oxidase (EC 1.4.3.5), encoded by PDX3.
- oxygen + pyridoxine 5'-phosphate <=> hydrogen peroxide + pyridoxal 5'-phosphate in the cytoplasm. pyridoxine 5'-phosphate oxidase (EC 1.4.3.5), encoded by PDX3.
- oxygen + pyridoxine => hydrogen peroxide + pyridoxal in the cytoplasm. pyridoxine oxidase (EC 1.4.3.5), encoded by PDX3.
- ammonium + 2 H2O + 0.5 oxygen + pyridoxal => 2 hydrogen peroxide + pyridoxamine in the cytoplasm. pyridoxal oxidase (EC 1.4.3.5), encoded by PDX3.
- H2O + O-phospho-L-homoserine => L-threonine + phosphate in the cytoplasm. threonine synthase (EC 4.2.3.1), encoded by THR4.
- ATP + pyridoxine => ADP + H+ + pyridoxine 5'-phosphate in the cytoplasm. pyridoxine kinase (EC 2.7.1.35), encoded by BUD16.

Genes: THR4, SER1, PDX3, BUD16